Glyoxylate cycle in Vibrio thalassae

Class: Carbohydrate metabolism. Proteins placed by automatic annotation (unreviewed entries).

Sub-pathway: (S)-malate from isocitrate
Step 2 of 2: malate synthase (EC 2.3.3.9). Genes: glcB_3 (VTH8203_04478, A0A240EQB4)
  glyoxylate + acetyl-CoA + H2O = (S)-malate + CoA + H(+) [RHEA:18181]
